# Xylene degradation - Pseudomonas nitroreducens
KEGG pathway pnt00622
Organism: Pseudomonas nitroreducens (Prokaryotes > Bacteria > other Gammaproteobacteria > Pseudomonas)
Genes are placed on KEGG's reference pathway by orthology. The organism may not use every step.
Class: Metabolism > Xenobiotics biodegradation and metabolism

Catechol meta-cleavage, catechol => acetyl-CoA / 4-methylcatechol => propanoyl-CoA (module M00569, complete in this genome)
Step 1: Catechol => 2-Hydroxymuconate semialdehyde. Catechol + Oxygen <=> 2-Hydroxymuconate semialdehyde (R00816, EC 1.13.11.2). Catalysed by catechol 2,3-dioxygenase: G5B91_07415.
Step 2: 2-Hydroxymuconate semialdehyde => 2-Hydroxymuconate. 2-Hydroxymuconate semialdehyde + NAD+ + H2O <=> 2-Hydroxymuconate + NADH + H+ (R02762, EC 1.2.1.85). Catalysed by aminomuconate-semialdehyde/2-hydroxymuconate-6-semialdehyde dehydrogenase: G5B91_07420.
Step 3: 2-Hydroxymuconate <=> gamma-Oxalocrotonate (R03966, EC 5.3.2.6). Catalysed by 4-oxalocrotonate tautomerase: G5B91_07445, G5B91_15520, G5B91_19995.
Step 4: gamma-Oxalocrotonate => 2-Hydroxy-2,4-pentadienoate. gamma-Oxalocrotonate <=> 2-Hydroxy-2,4-pentadienoate + CO2 (R02602, EC 4.1.1.77). Catalysed by 2-oxo-3-hexenedioate decarboxylase: dmpH (G5B91_07440).
Step 5: 2-Hydroxy-2,4-pentadienoate => 4-Hydroxy-2-oxopentanoate. 2-Hydroxy-2,4-pentadienoate + H2O <=> 4-Hydroxy-2-oxopentanoate (R02601, EC 4.2.1.80). Catalysed by 2-keto-4-pentenoate hydratase: G5B91_10095; 2-oxopent-4-enoate/cis-2-oxohex-4-enoate hydratase: dmpE (G5B91_07425).
Step 6: 4-Hydroxy-2-oxopentanoate => Pyruvate + Acetaldehyde. Acetaldehyde + Pyruvate <=> 4-Hydroxy-2-oxopentanoate (R00750, EC 4.1.3.39). Catalysed by 4-hydroxy 2-oxovalerate aldolase: dmpG (G5B91_07435).
Step 7: Acetaldehyde <=> Acetyl-CoA. Acetaldehyde + CoA + NAD+ <=> Acetyl-CoA + NADH + H+ (R00228, EC 1.2.1.10). Catalysed by acetaldehyde dehydrogenase: G5B91_07430.
Step 8: New starting compound: 4-Methylcatechol => 2-Hydroxy-5-methyl-cis,cis-muconic semialdehyde. 4-Methylcatechol + Oxygen <=> 2-Hydroxy-5-methyl-cis,cis-muconic semialdehyde (R05295, EC 1.13.11.2). Catalysed by catechol 2,3-dioxygenase: G5B91_07415.
Step 9: 2-Hydroxy-5-methyl-cis,cis-muconic semialdehyde => 2-Hydroxy-5-methyl-cis,cis-muconate. 2-Hydroxy-5-methyl-cis,cis-muconic semialdehyde + NAD+ + H2O <=> 2-Hydroxy-5-methyl-cis,cis-muconate + NADH + H+ (R05353, EC 1.2.1.85). Catalysed by aminomuconate-semialdehyde/2-hydroxymuconate-6-semialdehyde dehydrogenase: G5B91_07420.
Step 10: 2-Hydroxy-5-methyl-cis,cis-muconate <=> 2-Oxo-5-methyl-cis-muconate (R05389, EC 5.3.2.6). Catalysed by 4-oxalocrotonate tautomerase: G5B91_07445, G5B91_15520, G5B91_19995.
Step 11: 2-Oxo-5-methyl-cis-muconate => 2-Hydroxy-cis-hex-2,4-dienoate. 2-Oxo-5-methyl-cis-muconate <=> 2-Hydroxy-cis-hex-2,4-dienoate + CO2 (R05374, EC 4.1.1.77). Catalysed by 2-oxo-3-hexenedioate decarboxylase: dmpH.
Step 12: 2-Hydroxy-cis-hex-2,4-dienoate => 4-Hydroxy-2-oxohexanoic acid. 2-Hydroxy-cis-hex-2,4-dienoate + H2O <=> 4-Hydroxy-2-oxohexanoic acid (R05864, EC 4.2.1.132). Catalysed by 2-oxopent-4-enoate/cis-2-oxohex-4-enoate hydratase: dmpE.
Step 13: 4-Hydroxy-2-oxohexanoic acid => Pyruvate + Propanal. Reaction R05298. No gene is listed for this step.
Step 14: Propanal <=> Propanoyl-CoA. Reaction R09097. No gene is listed for this step.

Benzoate degradation, benzoate => catechol / methylbenzoate => methylcatechol (module M00551, complete in this genome)
Step 1: Benzoate => (1R,6S)-1,6-Dihydroxycyclohexa-2,4-diene-1-carboxylate. Benzoate + NADH + H+ + Oxygen <=> (1R,6S)-1,6-Dihydroxycyclohexa-2,4-diene-1-carboxylate + NAD+ (R05621, EC 1.14.12.10). Catalysed by benzoate/toluate 1,2-dioxygenase subunit alpha: benA (G5B91_12935), benA (G5B91_33225); benzoate/toluate 1,2-dioxygenase subunit beta: benB (G5B91_12940), benB (G5B91_33230); benzoate/toluate 1,2-dioxygenase reductase component: G5B91_12945, G5B91_33235.
Step 2: (1R,6S)-1,6-Dihydroxycyclohexa-2,4-diene-1-carboxylate => Catechol. (1R,6S)-1,6-Dihydroxycyclohexa-2,4-diene-1-carboxylate + NAD+ <=> Catechol + NADH + CO2 + H+ (R00813, EC 1.3.1.25). Catalysed by dihydroxycyclohexadiene carboxylate dehydrogenase: G5B91_12950, G5B91_33240.
Step 3: New starting compound: Toluate => cis-1,2-Dihydroxy-4-methylcyclohexa-3,5-diene-1-carboxylate. Toluate + Oxygen + NADH + H+ <=> cis-1,2-Dihydroxy-4-methylcyclohexa-3,5-diene-1-carboxylate + NAD+ (R05290, EC 1.14.12.-). Catalysed by benzoate/toluate 1,2-dioxygenase subunit alpha: benA; benzoate/toluate 1,2-dioxygenase subunit beta: benB; benzoate/toluate 1,2-dioxygenase reductase component: G5B91_12945, G5B91_33235.
Step 4: cis-1,2-Dihydroxy-4-methylcyclohexa-3,5-diene-1-carboxylate => 4-Methylcatechol. cis-1,2-Dihydroxy-4-methylcyclohexa-3,5-diene-1-carboxylate + NAD+ <=> 4-Methylcatechol + CO2 + NADH + H+ (R05292, EC 1.3.1.67). Catalysed by dihydroxycyclohexadiene carboxylate dehydrogenase: G5B91_12950, G5B91_33240.
Step 5: New starting compound: o-Toluate => 1,2-Dihydroxy-6-methylcyclohexa-3,5-dienecarboxylate. o-Toluate + Oxygen + NADH + H+ <=> 1,2-Dihydroxy-6-methylcyclohexa-3,5-dienecarboxylate + NAD+ (R05428, EC 1.14.12.-). Catalysed by benzoate/toluate 1,2-dioxygenase subunit alpha: benA; benzoate/toluate 1,2-dioxygenase subunit beta: benB; benzoate/toluate 1,2-dioxygenase reductase component: G5B91_12945, G5B91_33235.
Step 6: 1,2-Dihydroxy-6-methylcyclohexa-3,5-dienecarboxylate => 2,3-Dihydroxytoluene. 1,2-Dihydroxy-6-methylcyclohexa-3,5-dienecarboxylate + NAD+ <=> 2,3-Dihydroxytoluene + NADH + CO2 + H+ (R05314, EC 1.3.1.68). Catalysed by dihydroxycyclohexadiene carboxylate dehydrogenase: G5B91_12950, G5B91_33240.
Step 7: New starting compound: m-Methylbenzoate => 1,6-Dihydroxy-5-methylcyclohexa-2,4-dienecarboxylate. m-Methylbenzoate + NADH + Oxygen + H+ <=> 1,6-Dihydroxy-5-methylcyclohexa-2,4-dienecarboxylate + NAD+ (R05665, EC 1.14.12.-). Catalysed by benzoate/toluate 1,2-dioxygenase subunit alpha: benA; benzoate/toluate 1,2-dioxygenase subunit beta: benB; benzoate/toluate 1,2-dioxygenase reductase component: G5B91_12945, G5B91_33235.
Step 8: 1,6-Dihydroxy-5-methylcyclohexa-2,4-dienecarboxylate => 2,3-Dihydroxytoluene. 1,6-Dihydroxy-5-methylcyclohexa-2,4-dienecarboxylate + NAD+ <=> 2,3-Dihydroxytoluene + CO2 + NADH + H+ (R05309, EC 1.3.1.-). Catalysed by dihydroxycyclohexadiene carboxylate dehydrogenase: G5B91_12950, G5B91_33240.

Further reactions
p-Tolualdehyde => Toluate. p-Tolualdehyde + NADP+ + H2O <=> Toluate + NADPH + H+ (R05289, EC 1.2.1.28). Catalysed by benzaldehyde dehydrogenase (NAD): G5B91_33140.
2-Methylbenzaldehyde => o-Toluate. 2-Methylbenzaldehyde + NADP+ + H2O <=> o-Toluate + NADPH + H+ (R05663, EC 1.2.1.28). Catalysed by benzaldehyde dehydrogenase (NAD): G5B91_33140.
3-Methylbenzaldehyde => m-Methylbenzoate. 3-Methylbenzaldehyde + NADP+ + H2O <=> m-Methylbenzoate + NADPH + H+ (R05664, EC 1.2.1.28). Catalysed by benzaldehyde dehydrogenase (NAD): G5B91_33140.
Toluate => cis-1,2-Dihydroxy-4-methylcyclohexa-3,5-diene-1-carboxylate. Toluate + Oxygen + NADPH + H+ <=> cis-1,2-Dihydroxy-4-methylcyclohexa-3,5-diene-1-carboxylate + NADP+ (R05291, EC 1.14.12.-). Catalysed by benzoate/toluate 1,2-dioxygenase subunit alpha: benA; benzoate/toluate 1,2-dioxygenase subunit beta: benB; benzoate/toluate 1,2-dioxygenase reductase component: G5B91_12945, G5B91_33235.
cis-1,2-Dihydroxy-4-methylcyclohexa-3,5-diene-1-carboxylate => 4-Methylcatechol. cis-1,2-Dihydroxy-4-methylcyclohexa-3,5-diene-1-carboxylate + NADP+ <=> 4-Methylcatechol + CO2 + NADPH + H+ (R05293, EC 1.3.1.67). Catalysed by dihydroxycyclohexadiene carboxylate dehydrogenase: G5B91_12950, G5B91_33240.
2,3-Dihydroxytoluene => 2-Hydroxy-6-keto-2,4-heptadienoate. 2,3-Dihydroxytoluene + Oxygen <=> 2-Hydroxy-6-keto-2,4-heptadienoate (R04089, EC 1.13.11.2). Catalysed by catechol 2,3-dioxygenase: G5B91_07415.

Modules complete in this genome
Benzoate degradation, benzoate => catechol / methylbenzoate => methylcatechol (M00551)
Catechol meta-cleavage, catechol => acetyl-CoA / 4-methylcatechol => propanoyl-CoA (M00569)
